EMBL GEMs Streptomyces katrae S3: Lipids
Organism: Streptomyces katrae S3
5 reactions and 4 genes.
The model file names no subsystems; reactions are grouped by the subsystem or pathway that their identifiers have in BiGG, VMH, KEGG or MetaCyc, so a group may be only a fragment of its pathway.

reaction | equation | compartment | EC | gene rule | PMID
ACACT5r_1: Acetyl CoA C acyltransferase  decanoyl CoA | Acetyl-CoA + Decanoyl CoA <=> 3-Oxododecanoyl-CoA + CoA | cytosol | 2.3.1.16 | WP_079427572.1 | -
ACACT6r_1: Acetyl CoA C acyltransferase  dodecanoyl CoA | Acetyl-CoA + Dodecanoyl CoA n C120CoA <=> 3-Oxotetradecanoyl-CoA + CoA | cytosol | - | WP_079427572.1 | -
ACOAD20: Acyl CoA dehydrogenase  2 methylbutnoyl CoA | O2 + 2 2-Methylbutanoyl-CoA => 2 H2O + 2 Trans-2-Methylbut-2-enoyl-CoA | cytosol | 1.3.99.2 | WP_079427122.1 | -
ACOAD4_1: Acyl CoA dehydrogenase  decanoyl CoA | NAD+ + Decanoyl CoA <=> Trans-Dec-2-enoyl-CoA + H+ + NADH | cytosol | 1.1.1, 1.3.99.3 | WP_042812866.1 or WP_079425384.1 | -
ACOAD5_1: Acyl CoA dehydrogenase  dodecanoyl CoA | NAD+ + Dodecanoyl CoA n C120CoA <=> H+ + NADH + Trans Dodec 2 enoyl CoA | cytosol | - | WP_042812866.1 or WP_079425384.1 | -

Genes: WP_079427572.1, WP_079427122.1, WP_042812866.1, WP_079425384.1